Protein biosynthesis > organelle machinery > translation elongation > elongation factor (EF-P)
Oryza brachyantha, MapMan bin assignment (PLAZA 5.0)

Identifier: 17.7.4.4
Parent bin: Protein biosynthesis > organelle machinery > translation elongation

Genes assigned to this bin (3):
- LOC102702150 (elongation factor P-like)
- OB03G44990
- OB11G10710
